# Carbohydrate metabolism > plastidial glycolysis > pyruvate kinase

Organism: Davidia involucrata
Source: MapMan bin assignment (PLAZA 5.0)

Genes assigned to this bin (9):
- Dinv14067
- Dinv25194
- Dinv09534
- Dinv16066
- Dinv28925
- Dinv28356
- Dinv34558
- Dinv35293
- Dinv44601

Identifier: 3.12.8
Parent bin: Carbohydrate metabolism > plastidial glycolysis
